Naphthalene degradation - Leuconostoc sp. C2
KEGG pathway lec00626
Organism: Leuconostoc sp. C2 (Prokaryotes > Bacteria > Bacilli > Leuconostoc)
Genes are placed on KEGG's reference pathway by orthology. The organism may not use every step.
Class: Metabolism > Xenobiotics biodegradation and metabolism

## Reactions
- 1-Hydroxymethylnaphthalene => 1-Naphthaldehyde. 1-Hydroxymethylnaphthalene + NAD+ <=> 1-Naphthaldehyde + NADH + H+ (R06917, EC 1.1.1.1). Catalysed by acetaldehyde dehydrogenase / alcohol dehydrogenase: LGMK_08285; alcohol dehydrogenase, propanol-preferring: LGMK_08030.
- (2-Naphthyl)methanol => 2-Naphthaldehyde. (2-Naphthyl)methanol + NAD+ <=> 2-Naphthaldehyde + NADH + H+ (R06927, EC 1.1.1.1). Catalysed by acetaldehyde dehydrogenase / alcohol dehydrogenase: LGMK_08285; alcohol dehydrogenase, propanol-preferring: LGMK_08030.
